Polyketide sugar unit biosynthesis - Actinosynnema pretiosum
KEGG pathway apre00523
Organism: Actinosynnema pretiosum (Prokaryotes > Bacteria > Actinomycetota > Actinosynnema)
Genes are placed on KEGG's reference pathway by orthology. The organism may not use every step.
Class: Metabolism > Metabolism of terpenoids and polyketides

[dTDP-L-Rha biosynthesis, Glc-1P => dTDP-L-Rha (module M00793, complete in this genome)]
1) D-Glucose 1-phosphate => dTDP-glucose. dTTP + D-Glucose 1-phosphate <=> Diphosphate + dTDP-glucose (R02328, EC 2.7.7.24). Catalysed by glucose-1-phosphate thymidylyltransferase: rfbA (CNX65_32800).
2) dTDP-glucose => dTDP-4-oxo-6-deoxy-D-glucose. dTDP-glucose <=> dTDP-4-oxo-6-deoxy-D-glucose + H2O (R06513, EC 4.2.1.46). Catalysed by dTDP-glucose 4,6-dehydratase: rfbB (CNX65_31235).
3) dTDP-4-oxo-6-deoxy-D-glucose <=> dTDP-4-dehydro-beta-L-rhamnose (R06514, EC 5.1.3.13). Catalysed by dTDP-4-dehydrorhamnose 3,5-epimerase: rfbC (CNX65_08650).
4) dTDP-4-dehydro-beta-L-rhamnose => dTDP-L-rhamnose. dTDP-L-rhamnose + NADP+ <=> dTDP-4-dehydro-beta-L-rhamnose + NADPH + H+ (R02777, EC 1.1.1.133). Catalysed by dTDP-4-dehydrorhamnose reductase: rfbD (CNX65_31230).

[Further reactions]
  dTDP-3-methyl-4-oxo-2,6-dideoxy-D-glucose <=> dTDP-3-methyl-4-oxo-2,6-dideoxy-L-allose (R08934, EC 5.1.3.-). Catalysed by 5-epimerase: CNX65_30930.
  dTDP-4-oxo-2,6-dideoxy-D-allose <=> dTDP-4-oxo-2,6-dideoxy-L-mannose (R06433, EC 5.1.3.-). Catalysed by 5-epimerase: CNX65_30930.
  dTDP-4-amino-2,3,4,6-tetradeoxy-D-glucose => dTDP-D-forosamine. dTDP-4-amino-2,3,4,6-tetradeoxy-D-glucose + 2 S-Adenosyl-L-methionine <=> dTDP-D-forosamine + 2 S-Adenosyl-L-homocysteine (R08932, EC 2.1.1.324). Catalysed by dTDP-4-amino-2,3,4,6-tetradeoxy-D-glucose N,N-dimethyltransferase: CNX65_21845.
  dTDP-3-N,N-dimethylamino-2,3,6-trideoxy-4-keto-D-glucose <=> dTDP-3-N,N-dimethylamino-4-oxo-2,3,6-trideoxy-L-allose (R11046, EC 5.1.3.-). Catalysed by 5-epimerase: CNX65_30930.

[Compounds on the reference map, across all species]
D-Glucose 1-phosphate; dTDP-4-dehydro-beta-L-rhamnose; dTDP-glucose; dTDP-6-deoxy-beta-L-talose; dTDP-L-rhamnose; dTDP-4-amino-4,6-dideoxy-D-glucose; dTDP-D-glucuronate; dTDP-3,4-dioxo-2,6-dideoxy-D-glucose; dTDP-D-fucose; dTDP-4-dimethylamino-4,6-dideoxy-5-C-methyl-D-allose; dTDP-4-oxo-5-C-methyl-L-rhamnose; dTDP-4-amino-4,6-dideoxy-5-C-methyl-D-allose; dTDP-4-oxo-6-deoxy-D-glucose; dTDP-3-oxo-6-deoxy-D-glucose; dTDP-3-oxo-4,6-dideoxy-D-glucose; dTDP-3-amino-3,4,6-trideoxy-D-glucose; dTDP-D-desosamine; dTDP-6-deoxy-D-allose; dTDP-3-methyl-4-oxo-2,6-dideoxy-L-allose; dTDP-L-mycarose; Maltol; dTDP-L-megosamine; dTDP-L-olivose; dTDP-L-oleandrose; dTDP-4-oxo-2,6-dideoxy-D-glucose; dTDP-3-amino-3,6-dideoxy-D-glucose; dTDP-4-oxo-6-deoxy-D-allose; dTDP-4-oxo-2,6-dideoxy-L-mannose; dTDP-4-oxo-2,6-dideoxy-D-allose; dTDP-D-mycaminose; dTDP-3-amino-2,3,6-trideoxy-4-keto-D-glucose; dTDP-5-dimethyl-L-lyxose; dTDP-3-oxo-2,6-dideoxy-D-glucose; dTDP-2,6-dideoxy-D-kanosamine; dTDP-D-angolosamine; dTDP-4-oxo-2,3,6-trideoxy-D-glucose; dTDP-4-amino-2,3,4,6-tetradeoxy-D-glucose; dTDP-D-forosamine; dTDP-3-methyl-4-oxo-2,6-dideoxy-D-glucose; dTDP-3-amino-3,6-dideoxy-alpha-D-galactopyranose; dTDP-3-dimethylamino-3,6-dideoxy-alpha-D-galactopyranose; dTDP-3-dehydro-6-deoxy-alpha-D-galactopyranose; dTDP-3-acetamido-3,6-dideoxy-alpha-D-galactopyranose; dTDP-alpha-D-fucofuranose; dTDP-3-O-methyl-4-oxo-2,6-dideoxy-L-mannose; dTDP-3-N,N-dimethylamino-2,3,6-trideoxy-4-keto-D-glucose; dTDP-3-N,N-dimethylamino-4-oxo-2,3,6-trideoxy-L-allose; dTDP-4-hydroxyamino-4,6-dideoxy-alpha-D-glucose; dTDP-4-deoxy-4-thio-alpha-D-digitoxose; dTDP-3-O-methyl-beta-L-rhamnose; dTDP-4-oxo-alpha-D-xylose; dTDP-4-oxo-2-deoxy-alpha-D-pentos-2-ene; dTDP-4-oxo-2-deoxy-beta-L-xylose; dTDP-4-amino-2,4-dideoxy-beta-L-xylose; dTDP-4-methylamino-2,4-dideoxy-beta-L-xylose; dTDP-4-ethylamino-3-O-methyl-2,4-dideoxy-L-threo-pentopyranose; dTDP-3-methyl-4-oxo-alpha-D-ribopyranose; dTDP-madurosamine

[Modules complete in this genome]
  dTDP-L-Rha biosynthesis, Glc-1P => dTDP-L-Rha (M00793)

[Related pathways]
  Novobiocin biosynthesis; Amino sugar and nucleotide sugar metabolism; Streptomycin biosynthesis; Biosynthesis of enediyne antibiotics
